TRNA-queuosine biosynthesis in Vagococcus martis

Class: tRNA modification. Proteins placed by automatic annotation (unreviewed entries).

Member: tRNA-guanosine(34) preQ1 transglycosylase (EC 2.4.2.29). Genes: tgt (BW731_07955, A0A1V4DHS7)
  7-aminomethyl-7-carbaguanine + guanosine(34) in tRNA = 7-aminomethyl-7-carbaguanosine(34) in tRNA + guanine [RHEA:24104]
Member: S-adenosylmethionine:tRNA ribosyltransferase-isomerase (EC 2.4.99.17). Genes: queA (BW731_07950, A0A1V4DIC3)
  7-aminomethyl-7-carbaguanosine(34) in tRNA + S-adenosyl-L-methionine = epoxyqueuosine(34) in tRNA + adenine + L-methionine + 2 H(+) [RHEA:32155]
Member: epoxyqueuosine reductase (EC 1.17.99.6). Genes: queH (BW731_01350, A0A1V4DFD4), queG (BW731_03420, A0A1V4DFS1)
  epoxyqueuosine(34) in tRNA + AH2 = queuosine(34) in tRNA + A + H2O [RHEA:32159]
